Xylene degradation in Leucobacter massiliensis
Subsystem of 1686285.3 (emmamglass/ProbioticsAndWomensHealth), a genome-scale metabolic model of Leucobacter massiliensis. It holds 6 reactions and 3 genes.
The model file names no subsystems; reactions are grouped by the subsystem or pathway that their identifiers have in BiGG, VMH, KEGG or MetaCyc, so a group may be only a fragment of its pathway.
Gene identifiers with a prefix, such as leu:Leucomu_10300, appear to be sequence matches in KEGG and can belong to other species.

reaction | equation | compartment | EC | gene rule | PMID
4-Methylcatechol:oxygen 2,3-oxidoreductase(decyclizing) | 4-Methylcatechol + O2 → 2-Hydroxy-5-methyl-cis,cis-muconic semialdehyde + H+ | cytosol | 1.13.11.2 | leu:Leucomu_10300 | -
3-Methylcatechol:oxygen 2,3-oxidoreductase(decyclizing) | 3-Methylcatechol + O2 → 2-Hydroxy-6-oxo-hept-2,4-dienoate + H+ | cytosol | 1.13.11.2 | leu:Leucomu_10300 | -
rxn03934 | o-Tolualdehyde + H2O + NADP ⇌ o-Toluate + NADPH + 2 H+ | cytosol | 1.2.1.28, 1.2.1.7 | acry:AC20117_09240 | -
rxn03935 | m-Tolualdehyde + H2O + NADP ⇌ m-toluate + NADPH + 2 H+ | cytosol | 1.2.1.28, 1.2.1.7 | acry:AC20117_09240 | -
p-Methylbenzaldehyde:NADP+ oxidoreductase | p-Tolualdehyde + H2O + NADP ⇌ Toluate + NADPH + 2 H+ | cytosol | 1.2.1.28, 1.2.1.7 | acry:AC20117_09240 | -
2-Hydroxy-5-Methyl-Cis,Cis-Muconate 2-Oxo-5-Methyl-Cis-Muconate Isomerase | 2-Hydroxy-5-methyl-cis,cis-muconate ⇌ 2-Oxo-5-methyl-cis-muconate | cytosol | 5.3.2.- | byi:BYI23_B008580 | -

Genes: leu:Leucomu_10300, acry:AC20117_09240, byi:BYI23_B008580